Organism: Rhodosalinus sediminis. Proteins placed by automatic annotation (unreviewed entries).

Sub-pathway: 2-oxobutanoate from L-threonine
Step 1 of 1: threonine ammonia-lyase (EC 4.3.1.19). Genes: ilvA (DRV84_06090, A0A3D9BWT0)
  L-threonine = 2-oxobutanoate + NH4(+) [RHEA:22108]

Sub-pathway: 2-oxobutanoate from pyruvate
Step 1 of 3: (R)-citramalate synthase (EC 2.3.3.21). Genes: DRV84_06885 (A0A3D9BVV8)
  pyruvate + acetyl-CoA + H2O = (3R)-citramalate + CoA + H(+) [RHEA:19045]

Sub-pathway: L-isoleucine from 2-oxobutanoate
Step 1 of 4: acetolactate synthase (EC 2.2.1.6). Genes: DRV84_08145 (A0A3D9BU64), DRV84_08150 (A0A3D9BUI7)
  2 pyruvate + H(+) = (2S)-2-acetolactate + CO2 [RHEA:25249]
Step 2 of 4: ketol-acid reductoisomerase (NADP(+)) (EC 1.1.1.86); ketol-acid reductoisomerase [NAD(P)(+)] (EC 1.1.1.383). Genes: ilvC (DRV84_08400, A0A3D9BUA2)
  (2R)-2,3-dihydroxy-3-methylbutanoate + NADP(+) = (2S)-2-acetolactate + NADPH + H(+) [RHEA:22068]
  (2R,3R)-2,3-dihydroxy-3-methylpentanoate + NADP(+) = (S)-2-ethyl-2-hydroxy-3-oxobutanoate + NADPH + H(+) [RHEA:13493]
Step 3 of 4: dihydroxy-acid dehydratase (EC 4.2.1.9). Genes: ilvD (DRV84_04355, A0A3D9BY10)
  (2R)-2,3-dihydroxy-3-methylbutanoate = 3-methyl-2-oxobutanoate + H2O [RHEA:24809]
  (2R,3R)-2,3-dihydroxy-3-methylpentanoate = (S)-3-methyl-2-oxopentanoate + H2O [RHEA:27694]
Step 4 of 4: branched-chain-amino-acid transaminase (EC 2.6.1.42). Genes: ilvE (DRV84_03270, A0A3D9BYH1)
  L-leucine + 2-oxoglutarate = 4-methyl-2-oxopentanoate + L-glutamate [RHEA:18321]
  L-isoleucine + 2-oxoglutarate = (S)-3-methyl-2-oxopentanoate + L-glutamate [RHEA:24801]
  L-valine + 2-oxoglutarate = 3-methyl-2-oxobutanoate + L-glutamate [RHEA:24813]

Pathway: L-isoleucine biosynthesis (amino-acid biosynthesis) in Rhodosalinus sediminis.
